Sphingolipid metabolism in Tilletiaria anomala UBC 951

Class: Lipid metabolism. Proteins placed by automatic annotation (unreviewed entries).

Other members. Genes: K437DRAFT_258884 (A0A066VHU6), K437DRAFT_285185 (A0A066VWU9)
